EMBL GEMs Chryseobacterium daeguense DSM 19388: Glycine, serine and threonine metabolism
Organism: Chryseobacterium daeguense DSM 19388
4 reactions and 1 gene.
The model file names no subsystems; reactions are grouped by the subsystem or pathway that their identifiers have in BiGG, VMH, KEGG or MetaCyc, so a group may be only a fragment of its pathway.

1. Betaine-homocysteine S-methyltransferase, EC 2.1.1.5
   Glycine betaine + L-Homocysteine → L-Methionine + N,N-Dimethylglycine  (cytosol)

2. DMGDH
   FAD + H2O + N,N-Dimethylglycine ⇌ FADH2 + Formaldehyde + Sarcosine  (cytosol)

3. L-cysteine, EC 4.2.1.22
   Hydrogen sulfide + L-Serine → L-Cysteine + H2O  (cytosol)
   Genes: WP_027381508.1

4. Glycine-cleavage complex, EC 1.4.4.2
   Glycine + H+ + Lipoylprotein → CO2 + S Aminomethyldihydrolipoylprotein  (cytosol)